Organism: Sulfurimonas autotrophica DSM 16294, genome GCF_000147355.1 (Campylobacterota); 7 of 10 orthologous groups of one pathway present.

- ThrA, Homoserine dehydrogenase (COG0460; EC 1.1.1.3): SAUT_RS09680 (WP_013327707.1, 420 aa)
- MET2, Homoserine O-acetyltransferase (COG2021; EC 2.3.1.31): SAUT_RS04385 (WP_013326662.1, 368 aa)
- MET17, O-acetylhomoserine sulfhydrylase (COG2873; EC 2.5.1.49): SAUT_RS04390 (WP_013326663.1, 421 aa), SAUT_RS08860 (WP_013327545.1, 411 aa)
- MetE, Methionine synthase II (cobalamin-independent) (COG0620; EC 2.1.1.14): SAUT_RS06275 (WP_013327037.1, 759 aa)
- MetH1, Methionine synthase I (cobalamin-dependent), methyltransferase domain (COG0646; EC 2.1.1.13): SAUT_RS10685 (WP_013327906.1, 1162 aa)
- MetH2, Methionine synthase I, cobalamin-binding domain (COG1410; EC 2.1.1.13): SAUT_RS10685 (WP_013327906.1, 1162 aa)
- MetK, S-adenosylmethionine synthetase (COG0192; EC 2.5.1.6): SAUT_RS02335 (WP_013326271.1, 400 aa), SAUT_RS02555 (WP_013326315.1, 385 aa)
Not found in this genome: MetA (COG1897), MetC (COG0626), MetK2 (COG1812)

Pathway or system: Methionine biosynthesis.
